EMBL GEMs Bacillus acidiproducens DSM 23148: Phosphate and sulfur
Organism: Bacillus acidiproducens DSM 23148
4 reactions and 3 genes.
The model file names no subsystems; reactions are grouped by the subsystem or pathway that their identifiers have in BiGG, VMH, KEGG or MetaCyc, so a group may be only a fragment of its pathway.

1. FmnRD dependent monooxygenase  methanesulfonate (FDMO_1)
   Methanesulfonate + O2 + Flavin mononucleotide reduced → Formaldehyde + FMN + H+ + H2O + Sulfite  (cytosol)
   Genes: WP_018665303.1

2. Sulfite reductase  NADPH2 (SULR_1), EC 1.8.1.2
   4 H+ + 3 NADPH + Sulfite → 3 H2O + Hydrogen sulfide + 3 NADP+  (cytosol)
   Genes: WP_018661678.1 or WP_018661680.1

3. FMN dependent monooxygenase  hexanesulfonate (FDMO3_1)
   O2 + Flavin mononucleotide reduced + Hexanesulfonate → FMN + H+ + H2O + Sulfite + Hexanal  (cytosol)
   Genes: WP_018665303.1

4. FMN dependent monooxygenase  taurine (FDMO4_1)
   O2 + Taurine + Flavin mononucleotide reduced → FMN + H+ + H2O + Sulfite + Aminoacetaldehyde  (cytosol)
   Genes: WP_018665303.1

Genes: WP_018665303.1, WP_018661678.1, WP_018661680.1